Organism: Panicum hallii
Source: MapMan bin assignment (PLAZA 5.0)

Genes assigned to this bin (5):
Pahal.4G319800, Pahal.5G205600, Pahal.3G106800, Pahal.5G222500, Pahal.8G210100

MapMan bin: Enzyme classification > EC_6 ligases > EC_6.2 ligase forming carbon-sulfur bond
Identifier: 50.6.2
Parent bin: Enzyme classification > EC_6 ligases
